EMBL GEMs Promicromonospora sukumoe 327MFSha3 1, a genome-scale metabolic model of Promicromonospora sukumoe 327MFSha3 1: subsystems with one or two reactions
The model file names no subsystems; reactions are grouped by the subsystem or pathway that their identifiers have in BiGG, VMH, KEGG or MetaCyc, so a group may be only a fragment of its pathway.

Aromatic Acid Breakdown
- H+ [periplasm] + 3 Hydroxyphenylacetic acid [periplasm] => H+ [cytosol] + 3 Hydroxyphenylacetic acid [cytosol]. HPA permease, encoded by WP_026365447.1.
- H+ + NADH + O2 + 3 Hydroxyphenylacetic acid => H2O + NAD+ + 3-4-Dihydroxyphenylacetate in the cytosol. HPA monooxygenase (EC 1.14.14.9), encoded by WP_020016832.1 and WP_084468288.1.

Benzoate degradation
- CoA + 3-Oxoadipyl-CoA => Acetyl-CoA + Succinyl-CoA in the cytosol. 3-oxoadipyl-CoA thiolase (EC 2.3.1.174), encoded by WP_020012990.1 or WP_020017530.1.

Urea cycle and metabolism of amino groups
- 4-Aminobutanal + H2O + NADP+ => 4-Aminobutanoate + 2 H+ + NADPH in the cytosol. 4-Aminobutyraldehyde:NAD+ oxidoreductase (EC 1.2.1.3), encoded by WP_020016475.1.

Pentose and glucuronate interconversions
- 2 H2O + Alpha-L-Arabinan (3 subunits) => 3 L-Arabinose in the extracellular space. Alpha-N-arabinofuranosidase, encoded by WP_084468246.1.

Aminosugars metabolism
- N-Acetyl-D-glucosamine 6-phosphate <=> N-Acetyl-D-glucosamine 1-phosphate in the cytosol. Phosphoacetylglucosamine mutase (EC 5.4.2.3), encoded by WP_020016147.1.

Carbohydrate Metabolism
- (S)-2-Acetolactate + H+ => CO2 + R Acetoin in the cytosol. Acetolactate decarboxylase (EC 4.1.1.5), no gene assigned.

Vitamins & Cofactor Biosynthesis
- Acyl carrier protein + H2O => Apoprotein + H+ + Pantetheine 4'-phosphate in the cytosol. [acyl-carrier-protein] phosphodiesterase (EC 3.1.4.14), encoded by WP_020016893.1.

Propanoate metabolism
- ATP + CoA + Propionate (n-C3:0) => AMP + Propanoyl-CoA + Diphosphate in the cytosol. Acetyl-CoA synthase (propionate) (EC 6.2.1.17), encoded by WP_020013297.1 or WP_020015783.1.
- ATP + Bicarbonate + Propanoyl-CoA => ADP + H+ + (S)-Methylmalonyl-CoA + Phosphate in the cytosol. Propionyl-CoA carboxylase (EC 6.4.1.3), encoded by WP_020014507.1 and WP_020014508.1.

Nucleotides
- DAMP + DATP <=> 2 DADP in the cytosol. Adenylate kinase (d form), encoded by WP_020016134.1.
- ATP + H+ + Sulfate => Adenosine 5'-phosphosulfate + Diphosphate in the cytosol. Sulfate adenylyltransferase (EC 2.7.7.4), encoded by WP_020017699.1 and WP_084468418.1.

IMP Biosynthesis
- 5-amino-1-(5-phospho-D-ribosyl)imidazole + CO2 <=> 5-amino-1-(5-phospho-D-ribosyl)imidazole-4-carboxylate + H+ in the cytosol. Phosphoribosylaminoimidazole carboxylase (EC 4.1.1.21), encoded by (WP_020017718.1 and WP_084468424.1) or (WP_020017739.1 and WP_084468424.1).

1 2 Propanediol Catabolism
- H+ + NADH + Propanal <=> NAD+ + 1-Propanol in the cytosol. Alcohol dehydrogenase Propanal (EC 1.1.1.202), encoded by WP_020017101.1.
- CoA + NAD+ + Propanal <=> H+ + NADH + Propanoyl-CoA in the cytosol. Methylmalonate-semialdehyde dehydrogenase (propanol) (EC 1.2.1.87), no gene assigned.

Ubiquinone Biosynthesis
- 2-Demethylmenaquinone 8 + S-Adenosyl-L-methionine + H+ => S-Adenosyl-L-homocysteine + Menaquinol 8 in the cytosol. S-adenosylmethione:2-demthylmenaquinone methyltransferase (menaquinone 8), encoded by WP_020016034.1.

beta-Alanine metabolism
- Beta-Alanine + Pyruvate <=> L-Alanine + Malonate semialdehyde in the cytosol. B alanine pyruvate aminotransferase (EC 2.6.1.18), no gene assigned.

Urea cycle/amino group metabolism
- L-Arginine + H2O => Ornithine + Urea in the cytosol. Arginase (EC 3.5.3.1), encoded by WP_020017844.1.

ATP-driven transport
- ATP [cytosol] + H2O [cytosol] + L-Asparagine [extracellular space] => ADP [cytosol] + L-Asparagine [cytosol] + H+ [cytosol] + Phosphate [cytosol]. L-asparagine transport via ABC system, no gene assigned.
- ATP [cytosol] + H2O [cytosol] + L-Threonine [extracellular space] => ADP [cytosol] + H+ [cytosol] + Phosphate [cytosol] + L-Threonine [cytosol]. L-threonine transport via ABC system, encoded by WP_020016528.1 and WP_020016530.1 and WP_020017418.1 and WP_020017459.1 and WP_051109350.1.

Glycine, serine and threonine metabolism
- Betaine aldehyde + H2O + NAD+ => Glycine betaine + 2 H+ + NADH in the cytosol. Betaine-aldehyde dehydrogenase (EC 1.2.1.8), encoded by WP_020013747.1.
- Glycine + H+ + Lipoylprotein => CO2 + S Aminomethyldihydrolipoylprotein in the cytosol. Glycine-cleavage complex (EC 1.4.4.2), encoded by WP_084467698.1.

Aromatic Compounds Degradation, Toluene Pathway
- O2 + Catechol => 2-Hydroxymuconate semialdehyde in the cytosol. Catechol 2 3 dioxygenase (EC 1.13.11.2), encoded by WP_026365244.1.
- H2O + 2-Hydroxymuconate semialdehyde => Formate + 2 H+ + 2-Oxopent-4-enoate in the cytosol. 2 hydroxymuconic semi aldehyde (EC 3.7.1.9), encoded by WP_020015214.1.

Cellulose Metabolism
- H2O + Cellulose (n=4 repeating units) => 2 Cellobiose in the cytosol. Celluase, no gene assigned.
- 2 H2O + Cellulose (n=6 repeating units) => 3 Cellobiose in the cytosol. Celluase, no gene assigned.

Other Amino Acid Metabolism
- Choline + NAD+ => Betaine aldehyde + H+ + NADH in the cytosol. Choline dehydrogenase (EC 1.1.1.1), encoded by WP_020017528.1.
- D-Alanine + H2O + O2 => Hydrogen peroxide + Ammonium + Pyruvate in the cytosol. D amino acid oxidase (EC 1.4.3.3), encoded by WP_020013980.1.

Alternate Carbon and Nitrogen source, Amines and Polyamines Metabolism
- H2O + Choline sulfate => Choline + H+ + Sulfate in the cytosol. CHOLINE-SULFATASE-RXN (EC 3.1.6.6), encoded by WP_020014947.1.

Pyrimidine metabolism
- CTP + H+ + H2O => Ammonium + UTP in the cytosol. DCTP deaminase (EC 3.5.4.13), encoded by WP_020017521.1.
- ITP + Uridine => H+ + IDP + UMP in the cytosol. Uridine kinase (ITP:Uridine) (EC 2.7.1.48), encoded by WP_020015921.1.

Secondary transporters
- 2-Dehydro-3-deoxy-D-gluconate [extracellular space] + H+ [extracellular space] <=> 2-Dehydro-3-deoxy-D-gluconate [cytosol] + H+ [cytosol]. 2-dehydro-3-deoxy-D-gluconate transport via proton symport, reversible, encoded by WP_033325752.1.
- H+ [extracellular space] + D-Sorbitol [extracellular space] => H+ [cytosol] + D-Sorbitol [cytosol]. D sorbitol transport in via proton symport, no gene assigned.

Folate biosynthesis
- Dihydroneopterin => Glycolaldehyde + 2 Amino 4 hydroxy 6 hydroxymethyl 7 8 dihydropteridine in the cytosol. Dihydroneopterin aldolase, encoded by WP_084468450.1.
- Chorismate + Ammonium => 4-amino-4-deoxychorismate + H2O in the cytosol. PABB (EC 2.6.1.85), no gene assigned.

UTP/CTP de novo Synthesis
- (S)-Dihydroorotate + Menaquinone 6 <=> Orotate + Menaquinol 6 in the cytosol. DHORD3 (EC 1.3.3.1), encoded by WP_020014282.1.

Phenylacetyl-CoA pathway
- CoA + 2 H2O + 1,2-Dihydroxy-1,2-dihydrophenylacetyl-CoA => (3S)-3-Hydroxyadipyl-CoA + Acetyl-CoA + H+ + H2 in the cytosol. 1,2-Dihydroxy-1,2-dihydrophenylacetyl-CoA Hydratase/Isomerase/Ketothiolase complex, encoded by (WP_020013325.1 and WP_020016354.1 and WP_020017530.1) or (WP_020016345.1 and WP_020016354.1 and WP_020017530.1).

Riboflavin metabolism
- GTP + 3 H2O => Formate + 2 H+ + Diphosphate + 2 5 Diamino 6 hydroxy 4 5 phosphoribosylamino pyrimidine in the cytosol. GTP cyclohydrolase II, encoded by WP_051109487.1.
- H+ + H2O + 2 5 Diamino 6 hydroxy 4 5 phosphoribosylamino pyrimidine => 5-Amino-6-(5'-phosphoribosylamino)uracil + Ammonium in the cytosol. Diaminohydroxyphosphoribosylaminopyrimidine deaminase, encoded by WP_020015387.1.

Methane metabolism
- Formate + NAD+ => CO2 + NADH in the cytosol. Formate dehydrogenase (EC 1.2.1.2), encoded by WP_020013252.1 and WP_084467620.1.

One carbon pool by folate
- 5,6,7,8-Tetrahydrofolate + S Aminomethyldihydrolipoylprotein => 5,10-Methylenetetrahydrofolate + Ammonium + Dihydrolipolprotein in the cytosol. Glycine cleavage complex (EC 2.1.2.10), encoded by WP_020013590.1.

Glucan Metabolism
- 3 H2O + Beta-1,3/1,4-glucan (Barley, n=4, Glc beta1->3,4 Glc) => 4 D-Glucose in the cytosol. Glucan hydrolysis by beta-1,4- and beta-1,3 glucosidase, encoded by WP_020015748.1 or WP_020017776.1 or WP_020017782.1.
- 5 H2O + Beta-1,3/1,4-glucan (Barley, n=6, Glc beta1->3,4 Glc) => 6 D-Glucose in the cytosol. Glucan hydrolysis by beta-1,4- and beta-1,3 glucosidase, encoded by WP_020015748.1 or WP_020017776.1 or WP_020017782.1.

Calvin cycle/Pentose phosphate pathway
- (R)-S-Lactoylglutathione <=> Reduced glutathione + Methylglyoxal in the cytosol. Glyoxalase I; Ni-dependent (EC 4.4.1.5), no gene assigned.

Purine metabolism
- Guanosine + H2O => Guanine + D-Ribose in the cytosol. Gnnuc (EC 3.2.2.8), encoded by WP_020013459.1.
- ATP + IDP => ADP + ITP in the cytosol. Nucleoside diphosphate kinase  ATPIDP (EC 2.7.4.6), encoded by WP_020016878.1.

Glutathione metabolism
- 2 Reduced glutathione + Hydrogen peroxide => Oxidized glutathione + 2 H2O in the cytosol. Glutathione peridoxase (EC 1.11.1.9), encoded by WP_026365841.1.

Terpenoid backbone biosynthesis
- Hydroxymethylglutaryl CoA => Acetoacetate + Acetyl-CoA in the cytosol. Hydroxymethylglutaryl-CoA lyase (EC 4.1.3.4), encoded by WP_020014509.1.

Fatty acid elongation
- Acetyl-CoA + 20 H+ + 7 Malonyl-CoA + 14 NADPH => 7 CO2 + 8 CoA + 6 H2O + Hexadecanoate (n-C16:0) + 14 NADP+ in the cytosol. B-ketoacyl synthetase (palmitate, n-C16:0) (EC 2.3.1.85), encoded by WP_020013636.1 and WP_020014120.1.

Channel-type facilitator
- Potassium [cytosol] + H+ [extracellular space] => H+ [cytosol] + Potassium [extracellular space]. Potassium transport out via proton antiport, encoded by WP_020017651.1 or WP_020017652.1 or WP_084468408.1.
- Nitrite [cytosol] => Nitrite [extracellular space]. Nitrite transport, extracellular, encoded by WP_020015810.1.

Laminarine Metabolism
- H2O + Laminaribiose => 2 D-Glucose in the cytosol. Laminaribiase, encoded by WP_020017776.1 or WP_020017782.1.
- 14 H2O + Laminarin (n=30 repeat units, beta -1,3 glc) => 15 Laminaribiose in the extracellular space. Laminarinase (extracellular), encoded by WP_020015748.1.

Inositol phosphate metabolism
- D-Glucose 6-phosphate => 1D-myo-Inositol 1-phosphate in the cytosol. Myo Inositol 1 phosphate synthase (EC 5.5.1.4), encoded by WP_020013536.1 or WP_033326000.1.

Sugar Metabolism
- Maltoheptaose => Maltooligosyltrehalose in the cytosol. MOTS, encoded by WP_020014133.1.
- H2O + Maltooligosyltrehalose => Maltopentaose + Trehalose in the cytosol. MOTH, encoded by WP_020014134.1.

Energy Metabolism
- FADH2 + 2 NAD+ + Ferredoxin (reduced form 4:2) <=> FAD + 2 NADH + Ferredoxin (oxidized form 4:2) in the cytosol. NAD:FAD oxidoreductase, encoded by WP_020017560.1 and WP_020017561.1.

NAD Metabolism
- ATP + Deamino-NAD+ + L-Glutamine + H2O => AMP + L-Glutamate + H+ + NAD+ + Diphosphate in the cytosol. Nicotinate-mononucleotide adenylyltransferase (EC 6.3.5.1), encoded by WP_020015629.1.
- H2O + NMN => Phosphate + N Ribosylnicotinamide C11H15N2O5 in the cytosol. Nicotinamide ribonucleotide phosphohydrolase (EC 3.1.3.5), no gene assigned.

Nicotinate and nicotinamide metabolism
- H+ + Nicotinate + 5-Phospho-alpha-D-ribose 1-diphosphate => Nicotinate D-ribonucleotide + Diphosphate in the cytosol. NAPRTase (EC 2.4.2.11), encoded by WP_020013280.1.

Other
- H+ + Ammonia <=> Ammonium in the cytosol. Ammomnium proton dissociation, spontaneous (no gene).

Biomass and maintenance functions
- ATP + H2O => ADP + H+ + Phosphate in the cytosol. Nucleoside-triphosphatase (ATP) (EC 3.6.4.9), encoded by WP_020016493.1 or WP_026366118.1 or WP_051109401.1.
- ATP + H2O => ADP + H+ + Phosphate in the cytosol. ATP maintenance requirement (EC 3.6.1.15, 3.6.1.3, 3.6.1.5), spontaneous (no gene).

Gluconeogenesis
- H+ + Pyruvate + Lipoamide => CO2 + S-Acetyldihydrolipoamide in the cytosol. Pyruvate dehydrogenase (lipoamide) (EC 1.2.4.1), encoded by WP_020013712.1 or (WP_020016343.1 and WP_051109514.1).
- CoA + S-Acetyldihydrolipoamide <=> Acetyl-CoA + Dihydrolipoamide in the cytosol. Pyruvate dehydrogenase (dihydrolipoamide) reversible (EC 2.3.1.12), no gene assigned.

Phenylalanine metabolism
- H2 + O2 + Phenylacetyl-CoA => 1,2-Dihydroxy-1,2-dihydrophenylacetyl-CoA in the cytosol. Phenylacetyl-CoA oxygenase/reductase, encoded by WP_020016346.1 and WP_020016347.1 and WP_020016348.1 and WP_020016349.1 and WP_020016350.1.

Respiration
- ATP + Diphosphate => ADP + Inorganic triphosphate in the cytosol. Polyphosphate kinase, encoded by WP_020014584.1 or WP_084468236.1.
- ATP + Phosphate => ADP + Diphosphate in the cytosol. Polyphosphate kinase, encoded by WP_020014584.1.

CoA Biosynthesis
- D-4'-Phosphopantothenate + ATP + L-Cysteine => N-((R)-4-Phosphopantothenoyl)-L-cysteine + AMP + H+ + Diphosphate in the cytosol. 4'-Phosphopantothenate:L-cysteine ligase (EC 6.3.2.5), encoded by WP_020015400.1.

Vitamin B6 metabolism
- O2 + Pyridoxine => Hydrogen peroxide + Pyridoxal in the cytosol. Pyridoxine oxidase (EC 1.4.3.5), encoded by WP_020013874.1 or WP_020016156.1.

Pyridoxine Metabolism
- 2 Hydrogen peroxide + Pyridoxamine => 2 H2O + Ammonium + 0.5 O2 + Pyridoxal in the cytosol. Pyridoxal oxidase (EC 1.4.3.5), encoded by WP_020013874.1.

Raffinose Metabolism
- H2O + Raffinose => D-Fructose + Melibiose in the cytosol. Raffinose hydrolyzing enzyme (EC 3.2.1.26), encoded by WP_020015061.1.

Fructose and mannose metabolism
- H+ [extracellular space] + L-Rhamnose [extracellular space] => H+ [cytosol] + L-Rhamnose [cytosol]. L-rhamnose transport via proton symport, no gene assigned.
- NAD+ + D-Sorbitol => D-Fructose + H+ + NADH in the cytosol. D sorbitol dehydrogenase  D fructose producing (EC 1.1.1.15), encoded by WP_020013179.1 or WP_020015352.1.

Cofactor Metabolism
- Isochorismate + Succinic semialdehyde => 2-Succinyl-6-hydroxy-2,4-cyclohexadiene-1-carboxylate + Pyruvate in the cytosol. SHCHCS, encoded by WP_020016027.1.
- Fe2+ + Sirohydrochlorin 2 => 2 H+ + Siroheme in the cytosol. SHCHF2, encoded by WP_020016216.1.

Oxidoreduction of electron transfer metabolites
- H+ + NADPH + Succinyl-CoA <=> CoA + NADP+ + Succinic semialdehyde in the cytosol. Succinyl-coA reductase (NADPH) (EC 1.2.1.76), encoded by WP_020016799.1.

SUCC transport
- ATP [cytosol] + H2O [cytosol] + Succinate [extracellular space] => ADP [cytosol] + H+ [cytosol] + Phosphate [cytosol] + Succinate [cytosol]. Succinate transport via ABC system, encoded by WP_020012982.1.

Lipopolysaccharide biosynthesis
- DTDP-L-rhamnose + NADP+ <=> DTDP-4-dehydro-6-deoxy-L-mannose + H+ + NADPH in the cytosol. DTDP-4-dehydrorhamnose reductase (EC 1.1.1.133), encoded by WP_020013418.1.

Cofactor and Prosthetic Group Metabolism
- Hydrogen peroxide + Reduced thioredoxin => 2 H2O + Oxidized thioredoxin in the cytosol. Hydrogen peroxide reductase (thioredoxin) (EC 1.11.1.16), encoded by WP_026365841.1 or (WP_020013267.1 and WP_020013269.1) or (WP_020013267.1 and WP_020013465.1) or (WP_020013267.1 and WP_020017340.1).

Thiamine metabolism
- H2O + Thiamin => 4-Amino-5-hydroxymethyl-2-methylpyrimidine + 4-Methyl-5-(2-hydroxyethyl)-thiazole + H+ in the cytosol. Thiaminase (EC 3.5.99.2), encoded by WP_084468310.1.

Tryptophan metabolism
- 2-Oxoglutarate + L-Tryptophan <=> L-Glutamate + Indolepyruvate in the cytosol. Tryptophan transaminase (EC 2.6.1.27), encoded by WP_020014284.1 or WP_020017339.1 or WP_020017679.1 or WP_020018181.1.

Aminosugar metabolism
- H2O + UDP-N-acetyl-D-glucosamine => N-Acetyl-D-mannosamine + H+ + UDP in the cytosol. UDP-N-acetyl-D-glucosamine 2-epimerase (Hydrolysis) (EC 5.1.3.7), encoded by WP_020013428.1 or WP_020018244.1.

Nucleotides and nucleic acids
- 2 H2O + O2 + Urate => Allantoin + CO2 + Hydrogen peroxide in the cytosol. Uricase (EC 1.7.3.3), no gene assigned.